Oxidative phosphorylation in Hyphopichia burtonii NRRL Y-1933

Class: Energy metabolism. Proteins placed by automatic annotation (unreviewed entries).

Member: cytochrome-c oxidase (EC 7.1.1.9). Genes: HYPBUDRAFT_159187 (A0A1E4RBF5)
  4 Fe(II)-[cytochrome c] + O2 + 8 H(+)(in) = 4 Fe(III)-[cytochrome c] + 2 H2O + 4 H(+)(out) [RHEA:11436]
Other members. Genes: HYPBUDRAFT_114682 (A0A1E4RCU8), HYPBUDRAFT_114536 (A0A1E4RCW7), HYPBUDRAFT_12443 (A0A1E4REX6), HYPBUDRAFT_101552 (A0A1E4RQ50)
